MapMan bin: RNA processing > RNA homeostasis > NGD No-Go Decay > peptidyl-tRNA hydrolase (VMS1)
Species: Oryza sativa Japonica Group
Database: MapMan bin assignment (MapMan store resource 541)
Identifier: 16.4.7.3
Parent bin: RNA processing > RNA homeostasis > NGD No-Go Decay

Genes assigned to this bin (1):
- LOC4336732 (ankyrin repeat and zinc finger domain-containing protein 1)
